# Purine metabolism - Paenarthrobacter aurescens
KEGG pathway aau00230
Organism: Paenarthrobacter aurescens (Prokaryotes > Bacteria > Actinomycetota > Paenarthrobacter)
Genes are placed on KEGG's reference pathway by orthology. The organism may not use every step.
Class: Metabolism > Nucleotide metabolism

De novo purine biosynthesis, PRPP + glutamine => IMP (module M00048, complete in this genome):
Step 1: 5-Phospho-alpha-D-ribose 1-diphosphate + L-Glutamine => 5-Phosphoribosylamine. 5-Phosphoribosylamine + Diphosphate + L-Glutamate <=> L-Glutamine + 5-Phospho-alpha-D-ribose 1-diphosphate + H2O (R01072, EC 2.4.2.14). Catalysed by amidophosphoribosyltransferase: purF (AAur_3525).
Step 2: 5-Phosphoribosylamine => 5'-Phosphoribosylglycinamide. ATP + 5-Phosphoribosylamine + Glycine <=> ADP + Orthophosphate + 5'-Phosphoribosylglycinamide (R04144, EC 6.3.4.13). Catalysed by phosphoribosylamine---glycine ligase: purD (AAur_3384).
Step 3: 5'-Phosphoribosylglycinamide => 5'-Phosphoribosyl-N-formylglycinamide. 10-Formyltetrahydrofolate + 5'-Phosphoribosylglycinamide <=> Tetrahydrofolate + 5'-Phosphoribosyl-N-formylglycinamide (R04325, EC 2.1.2.2). Catalysed by phosphoribosylglycinamide formyltransferase 1: purN (AAur_1193).
Step 4: 5'-Phosphoribosyl-N-formylglycinamide => 2-(Formamido)-N1-(5'-phosphoribosyl)acetamidine. ATP + 5'-Phosphoribosyl-N-formylglycinamide + L-Glutamine + H2O <=> ADP + Orthophosphate + 2-(Formamido)-N1-(5'-phosphoribosyl)acetamidine + L-Glutamate (R04463, EC 6.3.5.3). Catalysed by phosphoribosylformylglycinamidine synthase subunit PurS: purS (AAur_0631); phosphoribosylformylglycinamidine synthase subunit PurQ / glutaminase: purQ (AAur_0630); phosphoribosylformylglycinamidine synthase subunit PurL: purL (AAur_0629).
Step 5: 2-(Formamido)-N1-(5'-phosphoribosyl)acetamidine => Aminoimidazole ribotide. ATP + 2-(Formamido)-N1-(5'-phosphoribosyl)acetamidine <=> ADP + Orthophosphate + Aminoimidazole ribotide (R04208, EC 6.3.3.1). Catalysed by phosphoribosylformylglycinamidine cyclo-ligase: purM (AAur_3526).
Step 6: Aminoimidazole ribotide => 5-Carboxyamino-1-(5-phospho-D-ribosyl)imidazole. ATP + Aminoimidazole ribotide + HCO3- <=> ADP + Orthophosphate + 5-Carboxyamino-1-(5-phospho-D-ribosyl)imidazole (R07404, EC 6.3.4.18). Catalysed by 5-(carboxyamino)imidazole ribonucleotide synthase: purK (AAur_1307).
Step 7: 5-Carboxyamino-1-(5-phospho-D-ribosyl)imidazole <=> 1-(5-Phospho-D-ribosyl)-5-amino-4-imidazolecarboxylate (R07405, EC 5.4.99.18). Catalysed by 5-(carboxyamino)imidazole ribonucleotide mutase: purE (AAur_1306).
Step 8: 1-(5-Phospho-D-ribosyl)-5-amino-4-imidazolecarboxylate <=> 1-(5'-Phosphoribosyl)-5-amino-4-(N-succinocarboxamide)-imidazole. ATP + 1-(5-Phospho-D-ribosyl)-5-amino-4-imidazolecarboxylate + L-Aspartate <=> ADP + Orthophosphate + 1-(5'-Phosphoribosyl)-5-amino-4-(N-succinocarboxamide)-imidazole (R04591, EC 6.3.2.6). Catalysed by phosphoribosylaminoimidazole-succinocarboxamide synthase: purC (AAur_3383).
Step 9: 1-(5'-Phosphoribosyl)-5-amino-4-(N-succinocarboxamide)-imidazole <=> 1-(5'-Phosphoribosyl)-5-amino-4-imidazolecarboxamide. 1-(5'-Phosphoribosyl)-5-amino-4-(N-succinocarboxamide)-imidazole <=> Fumarate + 1-(5'-Phosphoribosyl)-5-amino-4-imidazolecarboxamide (R04559, EC 4.3.2.2). Catalysed by adenylosuccinate lyase: purB (AAur_3897).
Step 10: 1-(5'-Phosphoribosyl)-5-amino-4-imidazolecarboxamide => 1-(5'-Phosphoribosyl)-5-formamido-4-imidazolecarboxamide. 10-Formyltetrahydrofolate + 1-(5'-Phosphoribosyl)-5-amino-4-imidazolecarboxamide <=> Tetrahydrofolate + 1-(5'-Phosphoribosyl)-5-formamido-4-imidazolecarboxamide (R04560, EC 2.1.2.3). Catalysed by phosphoribosylaminoimidazolecarboxamide formyltransferase / IMP cyclohydrolase: purH (AAur_1198).
Step 11: 1-(5'-Phosphoribosyl)-5-formamido-4-imidazolecarboxamide <=> IMP. IMP + H2O <=> 1-(5'-Phosphoribosyl)-5-formamido-4-imidazolecarboxamide (R01127, EC 3.5.4.10). Catalysed by phosphoribosylaminoimidazolecarboxamide formyltransferase / IMP cyclohydrolase: purH.

Guanine ribonucleotide biosynthesis, IMP => GDP,GTP (module M00050, complete in this genome):
Step 1: IMP => Xanthosine 5'-phosphate. IMP + NAD+ + H2O <=> Xanthosine 5'-phosphate + NADH + H+ (R01130, EC 1.1.1.205). Catalysed by IMP dehydrogenase: guaB (AAur_2867), AAur_2865.
Step 2: Xanthosine 5'-phosphate => GMP. ATP + Xanthosine 5'-phosphate + Ammonia <=> AMP + Diphosphate + GMP (R01230, EC 6.3.5.2). Catalysed by GMP synthase (glutamine-hydrolysing): AAur_pTC20206, AAur_3417, guaA (AAur_2857), AAur_pTC10062. Alternatively: ATP + Xanthosine 5'-phosphate + L-Glutamine + H2O <=> AMP + Diphosphate + GMP + L-Glutamate (R01231, EC 6.3.5.2). Catalysed by GMP synthase (glutamine-hydrolysing): AAur_pTC20206, AAur_3417, guaA, AAur_pTC10062.
Step 3: GMP <=> GDP. ATP + GMP <=> ADP + GDP (R00332, EC 2.7.4.8). Catalysed by guanylate kinase: AAur_2262.
Step 4: GDP <=> GTP. ATP + GDP <=> ADP + GTP (R00330, EC 2.7.4.6). Catalysed by nucleoside-diphosphate kinase: ndk (AAur_2371).

Adenine ribonucleotide biosynthesis, IMP => ADP,ATP (module M00049, complete in this genome):
Step 1: IMP => N6-(1,2-Dicarboxyethyl)-AMP. GTP + IMP + L-Aspartate <=> GDP + Orthophosphate + N6-(1,2-Dicarboxyethyl)-AMP (R01135, EC 6.3.4.4). Catalysed by adenylosuccinate synthase: purA (AAur_0563).
Step 2: N6-(1,2-Dicarboxyethyl)-AMP => AMP. N6-(1,2-Dicarboxyethyl)-AMP <=> Fumarate + AMP (R01083, EC 4.3.2.2). Catalysed by adenylosuccinate lyase: purB.
Step 3: AMP <=> ADP. ATP + AMP <=> 2 ADP (R00127, EC 2.7.4.3). Catalysed by adenylate kinase: adk (AAur_pTC20149), adk (AAur_2928), adk (AAur_3426).
Step 4: ADP <=> ATP. ATP + NDP <=> ADP + Nucleoside triphosphate (R00331, EC 2.7.4.6). Catalysed by nucleoside-diphosphate kinase: ndk.

Deoxyribonucleotide biosynthesis, ADP/GDP/CDP/UDP => dATP/dGTP/dCTP/dUTP (module M00053, complete in this genome):
Step 1: ADP => dADP. dADP + Thioredoxin disulfide + H2O <=> Thioredoxin + ADP (R02017, EC 1.17.4.1). Catalysed by ribonucleoside-diphosphate reductase alpha chain: AAur_2339; ribonucleoside-diphosphate reductase beta chain: AAur_2338.
Step 2: dADP <=> dATP. ATP + dADP <=> ADP + dATP (R01137, EC 2.7.4.6). Catalysed by nucleoside-diphosphate kinase: ndk.
Step 3: New starting compound: GDP => dGDP. dGDP + Thioredoxin disulfide + H2O <=> GDP + Thioredoxin (R02019, EC 1.17.4.1). Catalysed by ribonucleoside-diphosphate reductase alpha chain: AAur_2339; ribonucleoside-diphosphate reductase beta chain: AAur_2338.
Step 4: dGDP <=> dGTP. ATP + dGDP <=> ADP + dGTP (R01857, EC 2.7.4.6). Catalysed by nucleoside-diphosphate kinase: ndk.
Step 5: New starting compound: CDP => dCDP. dCDP + Thioredoxin disulfide + H2O <=> Thioredoxin + CDP (R02024, EC 1.17.4.1). Catalysed by ribonucleoside-diphosphate reductase alpha chain: AAur_2339; ribonucleoside-diphosphate reductase beta chain: AAur_2338.
Step 6: dCDP => dCTP. ATP + dCDP <=> ADP + dCTP (R02326, EC 2.7.4.6). Catalysed by nucleoside-diphosphate kinase: ndk.
Step 7: New starting compound: UDP => dUDP. dUDP + Thioredoxin disulfide + H2O <=> Thioredoxin + UDP (R02018, EC 1.17.4.1). Catalysed by ribonucleoside-diphosphate reductase alpha chain: AAur_2339; ribonucleoside-diphosphate reductase beta chain: AAur_2338.
Step 8: dUDP => dUTP. ATP + dUDP <=> ADP + dUTP (R02331, EC 2.7.4.6). Catalysed by nucleoside-diphosphate kinase: ndk.

Purine degradation, xanthine => urea (module M00546, partly present):
Step 1: Xanthine => Urate. Reaction R02103 or R02107. No gene is listed for this step.
Step 2: Urate => 5-Hydroxyisourate. Urate + Oxygen + H2O <=> 5-Hydroxyisourate + Hydrogen peroxide (R02106, EC 1.7.3.3). Catalysed by urate oxidase: AAur_3402.
Step 3: 5-Hydroxyisourate => 5-Hydroxy-2-oxo-4-ureido-2,5-dihydro-1H-imidazole-5-carboxylate. 5-Hydroxyisourate + H2O <=> 5-Hydroxy-2-oxo-4-ureido-2,5-dihydro-1H-imidazole-5-carboxylate (R06601, EC 3.5.2.17). Catalysed by 5-hydroxyisourate hydrolase: AAur_3523.
Step 4: 5-Hydroxy-2-oxo-4-ureido-2,5-dihydro-1H-imidazole-5-carboxylate => (S)-Allantoin. 5-Hydroxy-2-oxo-4-ureido-2,5-dihydro-1H-imidazole-5-carboxylate <=> (S)-Allantoin + CO2 (R06604, EC 4.1.1.97). Catalysed by 2-oxo-4-hydroxy-4-carboxy-5-ureidoimidazoline decarboxylase: AAur_3522.
Step 5: (S)-Allantoin <=> Allantoate. (S)-Allantoin + H2O <=> Allantoate (R02425, EC 3.5.2.5). Catalysed by allantoinase: allB (AAur_3510).
Step 6: Allantoate <=> Urea. Reaction R02422. No gene is listed for this step.

Adenine ribonucleotide degradation, AMP => Urate (module M00958, partly present):
Step 1: AMP => IMP. Reaction R00181. No gene is listed for this step.
Step 2: IMP => Inosine. IMP + H2O <=> Inosine + Orthophosphate (R01126, EC 3.1.3.5). Catalysed by 5'-nucleotidase: AAur_pTC10244, AAur_0843; 5'-nucleotidase: AAur_0551.
Step 3: From the substrate of step 1: AMP => Adenosine. AMP + H2O <=> Adenosine + Orthophosphate (R00183, EC 3.1.3.5). Catalysed by 5'-nucleotidase: AAur_pTC10244, AAur_0843; 5'-nucleotidase: AAur_0551.
Step 4: Adenosine => Inosine. Adenosine + H2O <=> Inosine + Ammonia (R01560, EC 3.5.4.4). Catalysed by adenosine deaminase: add (AAur_1261); purine-nucleoside/S-methyl-5'-thioadenosine phosphorylase / adenosine deaminase: AAur_1714.
Step 5: Inosine <=> Hypoxanthine. Inosine + Orthophosphate <=> Hypoxanthine + alpha-D-Ribose 1-phosphate (R01863, EC 2.4.2.1). Catalysed by purine-nucleoside phosphorylase: AAur_1403; purine-nucleoside/S-methyl-5'-thioadenosine phosphorylase / adenosine deaminase: AAur_1714.
Step 6: Hypoxanthine => Xanthine. Reaction R01768 or R01769. No gene is listed for this step.
Step 7: Xanthine => Urate. Reaction R02103 or R02107. No gene is listed for this step.

Guanine ribonucleotide degradation, GMP => Urate (module M00959, partly present):
Step 1: GMP => Guanosine. GMP + H2O <=> Guanosine + Orthophosphate (R01227, EC 3.1.3.5). Catalysed by 5'-nucleotidase: AAur_pTC10244, AAur_0843; 5'-nucleotidase: AAur_0551.
Step 2: Guanosine <=> Guanine. Guanosine + Orthophosphate <=> Guanine + alpha-D-Ribose 1-phosphate (R02147, EC 2.4.2.1). Catalysed by purine-nucleoside phosphorylase: AAur_1403; purine-nucleoside/S-methyl-5'-thioadenosine phosphorylase / adenosine deaminase: AAur_1714.
Step 3: Guanine => Xanthine. Guanine + H2O <=> Xanthine + Ammonia (R01676, EC 3.5.4.3). Catalysed by guanine deaminase: guaD (AAur_1563), AAur_3398.
Step 4: Xanthine => Urate. Reaction R02103 or R02107. No gene is listed for this step.

Further reactions:
D-Ribose 5-phosphate => 5-Phospho-alpha-D-ribose 1-diphosphate. ATP + D-Ribose 5-phosphate <=> AMP + 5-Phospho-alpha-D-ribose 1-diphosphate (R01049, EC 2.7.6.1). Catalysed by ribose-phosphate pyrophosphokinase: prs (AAur_1344).
Adenine => Hypoxanthine. Adenine + H2O <=> Hypoxanthine + Ammonia (R01244, EC 3.5.4.2). Catalysed by adenine deaminase: add (AAur_1117).
Hypoxanthine => IMP. IMP + Diphosphate <=> Hypoxanthine + 5-Phospho-alpha-D-ribose 1-diphosphate (R01132, EC 2.4.2.8). Catalysed by hypoxanthine phosphoribosyltransferase: hpt (AAur_0134).
Adenine <=> Deoxyadenosine. Deoxyadenosine + Orthophosphate <=> Adenine + 2-Deoxy-D-ribose 1-phosphate (R02557, EC 2.4.2.1). Catalysed by purine-nucleoside phosphorylase: AAur_1403.
dAMP <=> dADP. ATP + dAMP <=> ADP + dADP (R01547, EC 2.7.4.3). Catalysed by adenylate kinase: adk.
dAMP <=> Deoxyadenosine. dAMP + H2O <=> Deoxyadenosine + Orthophosphate (R02088, EC 3.1.3.5). Catalysed by 5'-nucleotidase: AAur_pTC10244, AAur_0843; 5'-nucleotidase: AAur_0551.
Deoxyadenosine => Deoxyinosine. Deoxyadenosine + H2O <=> Deoxyinosine + Ammonia (R02556, EC 3.5.4.4). Catalysed by adenosine deaminase: add.
Deoxyinosine <=> Hypoxanthine. Deoxyinosine + Orthophosphate <=> Hypoxanthine + 2-Deoxy-D-ribose 1-phosphate (R02748, EC 2.4.2.1). Catalysed by purine-nucleoside phosphorylase: AAur_1403.
Inosine => Hypoxanthine. Inosine + H2O <=> Hypoxanthine + D-Ribose (R01770, EC 3.2.2.2). Catalysed by inosine/uridine nucleosidase: AAur_3646.
Adenosine <=> Adenine. Adenosine + Orthophosphate <=> Adenine + alpha-D-Ribose 1-phosphate (R01561, EC 2.4.2.1). Catalysed by purine-nucleoside phosphorylase: AAur_1403; purine-nucleoside/S-methyl-5'-thioadenosine phosphorylase / adenosine deaminase: AAur_1714.
Xanthine => Xanthosine 5'-phosphate. Xanthosine 5'-phosphate + Diphosphate <=> Xanthine + 5-Phospho-alpha-D-ribose 1-diphosphate (R02142, EC 2.4.2.8). Catalysed by hypoxanthine phosphoribosyltransferase: hpt.
Xanthosine 5'-phosphate => Xanthosine. Xanthosine 5'-phosphate + H2O <=> Xanthosine + Orthophosphate (R02719, EC 3.1.3.5). Catalysed by 5'-nucleotidase: AAur_pTC10244, AAur_0843; 5'-nucleotidase: AAur_0551.
Xanthosine <=> Xanthine. Xanthosine + Orthophosphate <=> Xanthine + alpha-D-Ribose 1-phosphate (R02297, EC 2.4.2.1). Catalysed by purine-nucleoside phosphorylase: AAur_1403.
(S)-Allantoin <=> (R)(-)-Allantoin (R03925, EC 5.1.99.3). Catalysed by allantoin racemase: hyuE (AAur_3389).
(S)-Ureidoglycine => (S)-Ureidoglycolate. (S)-Ureidoglycine + H2O <=> (S)-Ureidoglycolate + Ammonia (R05554, EC 3.5.3.26). Catalysed by (S)-ureidoglycine aminohydrolase: AAur_3409.
Urea => HCO3- + Ammonia. Urea + 2 H2O <=> HCO3- + 2 Ammonia (R13420, EC 3.5.1.5). Catalysed by urease subunit alpha: ureC (AAur_0216); urease subunit beta: ureB (AAur_0215); urease subunit gamma: ureA (AAur_0214).
Carbamoyl phosphate => HCO3- + Ammonia. ATP + Ammonia + HCO3- <=> ADP + Carbamoyl phosphate + H2O (R00150, EC 2.7.2.2). Catalysed by carbamate kinase: AAur_pTC10213.
ADP => P1,P4-Bis(5'-adenosyl)tetraphosphate. ADP + ATP <=> Orthophosphate + P1,P4-Bis(5'-adenosyl)tetraphosphate (R00126, EC 2.7.7.53). Catalysed by ATP adenylyltransferase: AAur_2308.
ATP => 3',5'-Cyclic AMP. ATP <=> 3',5'-Cyclic AMP + Diphosphate (R00089, EC 4.6.1.1). Catalysed by adenylate cyclase: AAur_1422.
3',5'-Cyclic AMP => AMP. 3',5'-Cyclic AMP + H2O <=> AMP (R00191, EC 3.1.4.53). Catalysed by 3',5'-cyclic-AMP phosphodiesterase: AAur_0678.
Guanine => GMP. GMP + Diphosphate <=> Guanine + 5-Phospho-alpha-D-ribose 1-diphosphate (R01229, EC 2.4.2.8). Catalysed by hypoxanthine phosphoribosyltransferase: hpt.
dGTP => dGMP. dGTP + H2O <=> dGMP + Diphosphate (R01855, EC 3.6.1.-). Catalysed by XTP/dITP diphosphohydrolase: rdgB (AAur_2569).
dGMP <=> Deoxyguanosine. dGMP + H2O <=> Deoxyguanosine + Orthophosphate (R01968, EC 3.1.3.5). Catalysed by 5'-nucleotidase: AAur_pTC10244, AAur_0843; 5'-nucleotidase: AAur_0551.
dGMP <=> dGDP. ATP + dGMP <=> ADP + dGDP (R02090, EC 2.7.4.8). Catalysed by guanylate kinase: AAur_2262.
N6-Succino-2-amino-2'-deoxyadenylate => dZMP. N6-Succino-2-amino-2'-deoxyadenylate <=> dZMP + Fumarate (R12851, EC 4.3.2.2). Catalysed by adenylosuccinate lyase: purB.
dZMP => dZDP. dZMP + ATP <=> dZDP + ADP (R12852, EC 2.7.4.8). Catalysed by guanylate kinase: AAur_2262.
dZDP => dZTP. dZDP + ATP <=> dZTP + ADP (R12853, EC 2.7.4.6). Catalysed by nucleoside-diphosphate kinase: ndk.
Deoxyguanosine <=> Guanine. Deoxyguanosine + Orthophosphate <=> Guanine + 2-Deoxy-D-ribose 1-phosphate (R01969, EC 2.4.2.1). Catalysed by purine-nucleoside phosphorylase: AAur_1403.
dGTP => Deoxyguanosine. dGTP + H2O <=> Deoxyguanosine + Triphosphate (R01856, EC 3.1.5.1). Catalysed by dGTPase: AAur_1487.
GTP => Guanosine 3'-diphosphate 5'-triphosphate. ATP + GTP <=> AMP + Guanosine 3'-diphosphate 5'-triphosphate (R00429, EC 2.7.6.5). Catalysed by GTP diphosphokinase / guanosine-3',5'-bis(diphosphate) 3'-diphosphatase: AAur_2293; GTP pyrophosphokinase: AAur_0059.
Guanosine 3'-diphosphate 5'-triphosphate <=> Guanosine 3',5'-bis(diphosphate). Guanosine 3'-diphosphate 5'-triphosphate + H2O <=> Guanosine 3',5'-bis(diphosphate) + Orthophosphate (R03409, EC 3.6.1.11, 3.6.1.40). Catalysed by exopolyphosphatase / guanosine-5'-triphosphate,3'-diphosphate pyrophosphatase: AAur_3332, AAur_1266.
Guanosine 3',5'-bis(diphosphate) <=> GDP. Guanosine 3',5'-bis(diphosphate) + H2O <=> GDP + Diphosphate (R00336, EC 3.1.7.2). Catalysed by GTP diphosphokinase / guanosine-3',5'-bis(diphosphate) 3'-diphosphatase: AAur_2293.
GTP => 3',5'-Cyclic GMP. GTP <=> 3',5'-Cyclic GMP + Diphosphate (R00434, EC 4.6.1.1). Catalysed by adenylate cyclase: AAur_1422.
IDP <=> ITP. ATP + IDP <=> ADP + ITP (R00722, EC 2.7.4.6). Catalysed by nucleoside-diphosphate kinase: ndk.
ITP => IMP. ITP + H2O <=> IMP + Diphosphate (R00720, EC 3.6.1.66). Catalysed by XTP/dITP diphosphohydrolase: rdgB.
alpha-D-Ribose 1-phosphate <=> D-Ribose 5-phosphate (R01057, EC 5.4.2.2). Catalysed by phosphoglucomutase: pgm (AAur_0094).
XTP => Xanthosine 5'-phosphate. XTP + H2O <=> Xanthosine 5'-phosphate + Diphosphate (R02720, EC 3.6.1.66). Catalysed by XTP/dITP diphosphohydrolase: rdgB.
dIDP <=> dITP. ATP + dIDP <=> ADP + dITP (R03530, EC 2.7.4.6). Catalysed by nucleoside-diphosphate kinase: ndk.
dITP => 2'-Deoxyinosine 5'-phosphate. dITP + H2O <=> 2'-Deoxyinosine 5'-phosphate + Diphosphate (R03531, EC 3.6.1.66). Catalysed by XTP/dITP diphosphohydrolase: rdgB.
Sulfate => Adenylyl sulfate. ATP + Sulfate <=> Diphosphate + Adenylyl sulfate (R00529, EC 2.7.7.4). Catalysed by sulfate adenylyltransferase subunit 1: cysN (AAur_3090); sulfate adenylyltransferase subunit 2: cysD (AAur_3091).
Adenylyl sulfate => P1,P4-Bis(5'-adenosyl)tetraphosphate. Adenylyl sulfate + ATP <=> Sulfate + P1,P4-Bis(5'-adenosyl)tetraphosphate (R01618, EC 2.7.7.53). Catalysed by ATP adenylyltransferase: AAur_2308.

Modules complete in this genome:
De novo purine biosynthesis, PRPP + glutamine => IMP (M00048)
Adenine ribonucleotide biosynthesis, IMP => ADP,ATP (M00049)
Guanine ribonucleotide biosynthesis, IMP => GDP,GTP (M00050)
Deoxyribonucleotide biosynthesis, ADP/GDP/CDP/UDP => dATP/dGTP/dCTP/dUTP (M00053)
PRPP biosynthesis, ribose-5P => PRPP (M00005)
